AGORA2 Coprococcus comes ATCC 27758: Transport, extracellular
Organism: Coprococcus comes ATCC 27758
110 reactions and 115 genes.

1. trans-4-hydroxy-L-proline transport (4HPRO_LTt)
   trans-4-hydroxy-L-proline [extracellular space] + H+ [extracellular space] <=> trans-4-hydroxy-L-proline [cytosol] + H+ [cytosol]

2. N-Acetyl-D-glucosamine transport via PEP:Pyr PTS (ACGApts), EC 2.7.1.69
   N-acetyl-D-glucosamine [extracellular space] + Phosphoenolpyruvate [cytosol] => N-acetyl-D-glucosamine 6-phosphate(2-) [cytosol] + Pyruvate [cytosol]
   Genes: (470146.3.peg.924 and 470146.3.peg.925) or (470146.3.peg.924 and 470146.3.peg.925)

3. acetate transporter (ACtr)
   Acetate [extracellular space] <=> Acetate [cytosol]

4. L-alanyl-L-aspartate transport via ABC system (ALAASPabc)
   L-alanyl-L-aspartate [extracellular space] + ATP [cytosol] + H2O [cytosol] => ADP [cytosol] + L-alanyl-L-aspartate [cytosol] + H+ [cytosol] + phosphate [cytosol]
   Genes: (470146.3.peg.2190 and 470146.3.peg.2192 and 470146.3.peg.2193 and 470146.3.peg.2194) or (470146.3.peg.2282 and 470146.3.peg.2284 and 470146.3.peg.2285 and 470146.3.peg.2286) or (470146.3.peg.2693 and 470146.3.peg.2694 and 470146.3.peg.2695 and 470146.3.peg.2696) or (470146.3.peg.405 and 470146.3.peg.406 and 470146.3.peg.407 and 470146.3.peg.408 and 470146.3.peg.410) or (470146.3.peg.955 and 470146.3.peg.957 and 470146.3.peg.958 and 470146.3.peg.959 and 470146.3.peg.961)

5. L-alanyl-L-glutamine transport via ABC system (ALAGLNabc)
   L-alanyl-L-glutamine [extracellular space] + ATP [cytosol] + H2O [cytosol] => ADP [cytosol] + L-alanyl-L-glutamine [cytosol] + H+ [cytosol] + phosphate [cytosol]
   Genes: (470146.3.peg.2190 and 470146.3.peg.2192 and 470146.3.peg.2193 and 470146.3.peg.2194) or (470146.3.peg.2282 and 470146.3.peg.2284 and 470146.3.peg.2285 and 470146.3.peg.2286) or (470146.3.peg.2693 and 470146.3.peg.2694 and 470146.3.peg.2695 and 470146.3.peg.2696) or (470146.3.peg.405 and 470146.3.peg.406 and 470146.3.peg.407 and 470146.3.peg.408 and 470146.3.peg.410) or (470146.3.peg.955 and 470146.3.peg.957 and 470146.3.peg.958 and 470146.3.peg.959 and 470146.3.peg.961)

6. L-alanyl-L-glutamate transport via ABC system (ALAGLUabc)
   L-alanyl-L-glutamate [extracellular space] + ATP [cytosol] + H2O [cytosol] => ADP [cytosol] + L-alanyl-L-glutamate [cytosol] + H+ [cytosol] + phosphate [cytosol]
   Genes: (470146.3.peg.2190 and 470146.3.peg.2192 and 470146.3.peg.2193 and 470146.3.peg.2194) or (470146.3.peg.2282 and 470146.3.peg.2284 and 470146.3.peg.2285 and 470146.3.peg.2286) or (470146.3.peg.2693 and 470146.3.peg.2694 and 470146.3.peg.2695 and 470146.3.peg.2696) or (470146.3.peg.405 and 470146.3.peg.406 and 470146.3.peg.407 and 470146.3.peg.408 and 470146.3.peg.410) or (470146.3.peg.955 and 470146.3.peg.957 and 470146.3.peg.958 and 470146.3.peg.959 and 470146.3.peg.961)

7. L-alanylglycine transport via ABC system (ALAGLYabc)
   L-alanylglycine [extracellular space] + ATP [cytosol] + H2O [cytosol] => ADP [cytosol] + L-alanylglycine [cytosol] + H+ [cytosol] + phosphate [cytosol]
   Genes: (470146.3.peg.2190 and 470146.3.peg.2192 and 470146.3.peg.2193 and 470146.3.peg.2194) or (470146.3.peg.2282 and 470146.3.peg.2284 and 470146.3.peg.2285 and 470146.3.peg.2286) or (470146.3.peg.2693 and 470146.3.peg.2694 and 470146.3.peg.2695 and 470146.3.peg.2696) or (470146.3.peg.405 and 470146.3.peg.406 and 470146.3.peg.407 and 470146.3.peg.408 and 470146.3.peg.410) or (470146.3.peg.955 and 470146.3.peg.957 and 470146.3.peg.958 and 470146.3.peg.959 and 470146.3.peg.961)

8. L-alanyl-L-histidine transport via ABC system (ALAHISabc)
   L-alanyl-L-histidine [extracellular space] + ATP [cytosol] + H2O [cytosol] => ADP [cytosol] + L-alanyl-L-histidine [cytosol] + H+ [cytosol] + phosphate [cytosol]
   Genes: (470146.3.peg.2190 and 470146.3.peg.2192 and 470146.3.peg.2193 and 470146.3.peg.2194) or (470146.3.peg.2282 and 470146.3.peg.2284 and 470146.3.peg.2285 and 470146.3.peg.2286) or (470146.3.peg.2693 and 470146.3.peg.2694 and 470146.3.peg.2695 and 470146.3.peg.2696) or (470146.3.peg.405 and 470146.3.peg.406 and 470146.3.peg.407 and 470146.3.peg.408 and 470146.3.peg.410) or (470146.3.peg.955 and 470146.3.peg.957 and 470146.3.peg.958 and 470146.3.peg.959 and 470146.3.peg.961)

9. L-alanyl-L-leucine transport via ABC system (ALALEUabc)
   L-alanyl-L-leucine [extracellular space] + ATP [cytosol] + H2O [cytosol] => ADP [cytosol] + L-alanyl-L-leucine [cytosol] + H+ [cytosol] + phosphate [cytosol]
   Genes: (470146.3.peg.2190 and 470146.3.peg.2192 and 470146.3.peg.2193 and 470146.3.peg.2194) or (470146.3.peg.2282 and 470146.3.peg.2284 and 470146.3.peg.2285 and 470146.3.peg.2286) or (470146.3.peg.2693 and 470146.3.peg.2694 and 470146.3.peg.2695 and 470146.3.peg.2696) or (470146.3.peg.405 and 470146.3.peg.406 and 470146.3.peg.407 and 470146.3.peg.408 and 470146.3.peg.410) or (470146.3.peg.955 and 470146.3.peg.957 and 470146.3.peg.958 and 470146.3.peg.959 and 470146.3.peg.961)

10. L-alanyl-L-threonine transport via ABC system (ALATHRabc)
   L-alanyl-L-threonine [extracellular space] + ATP [cytosol] + H2O [cytosol] => ADP [cytosol] + L-alanyl-L-threonine [cytosol] + H+ [cytosol] + phosphate [cytosol]
   Genes: (470146.3.peg.2190 and 470146.3.peg.2192 and 470146.3.peg.2193 and 470146.3.peg.2194) or (470146.3.peg.2282 and 470146.3.peg.2284 and 470146.3.peg.2285 and 470146.3.peg.2286) or (470146.3.peg.2693 and 470146.3.peg.2694 and 470146.3.peg.2695 and 470146.3.peg.2696) or (470146.3.peg.405 and 470146.3.peg.406 and 470146.3.peg.407 and 470146.3.peg.408 and 470146.3.peg.410) or (470146.3.peg.955 and 470146.3.peg.957 and 470146.3.peg.958 and 470146.3.peg.959 and 470146.3.peg.961)

11. Alanine-Sodium symporter (ALAt4r)
   L-alanine [extracellular space] + Sodium [extracellular space] <=> L-alanine [cytosol] + Sodium [cytosol]
   Genes: 470146.3.peg.132 or 470146.3.peg.2145

12. L-arabinose transport via ABC system (ARBabc), EC 3.6.3.17
   L-arabinose [extracellular space] + ATP [cytosol] + H2O [cytosol] => ADP [cytosol] + L-arabinose [cytosol] + H+ [cytosol] + phosphate [cytosol]
   Genes: (470146.3.peg.1127 and 470146.3.peg.1128 and 470146.3.peg.1129) or (470146.3.peg.1127 and 470146.3.peg.1129 and 470146.3.peg.2143) or 470146.3.peg.2545

13. butanesulfonate transport via ABC system (BUTSO3abc)
   ATP [cytosol] + butanesulfonate [extracellular space] + H2O [cytosol] => ADP [cytosol] + butanesulfonate [cytosol] + H+ [cytosol] + phosphate [cytosol]
   Genes: 470146.3.peg.2063

14. Butyrate Transport via Proton Symport, Reversible (BUTt2r)
   Butyrate [extracellular space] + H+ [extracellular space] <=> Butyrate [cytosol] + H+ [cytosol]

15. calcium transport via ABC system (CA2abc), EC 3.6.3, 3.6.3.8
   ATP [cytosol] + calcium(2+) [extracellular space] + H2O [cytosol] => ADP [cytosol] + calcium(2+) [cytosol] + H+ [cytosol] + phosphate [cytosol]

16. Cob(1)alamin transport via ABC system (CBL1abc), EC 3.6.3.33
   ATP [cytosol] + Cob(I)alamin [extracellular space] + H2O [cytosol] => ADP [cytosol] + Cob(I)alamin [cytosol] + H+ [cytosol] + phosphate [cytosol]
   Genes: 470146.3.peg.1480 and 470146.3.peg.1481 and 470146.3.peg.1482 and 470146.3.peg.1483

17. Cob(II)alamin transport via ABC system (CBL2abc)
   ATP [cytosol] + Cob(II)alamin [extracellular space] + H2O [cytosol] => ADP [cytosol] + Cob(II)alamin [cytosol] + H+ [cytosol] + phosphate [cytosol]
   Genes: 470146.3.peg.1480 and 470146.3.peg.1481 and 470146.3.peg.1482 and 470146.3.peg.1483

18. cadmium transport out via ABC system (CD2abc1), EC 3.6.3.3, 3.6.3.46
   ATP [cytosol] + Cadmium [cytosol] + H2O [cytosol] => ADP [cytosol] + Cadmium [extracellular space] + H+ [cytosol] + phosphate [cytosol]
   Genes: 470146.3.peg.2893 or (470146.3.peg.61 and 470146.3.peg.63)

19. L-cysteinylglycine transport via ABC system (CGLYabc)
   ATP [cytosol] + L-cysteinylglycine [extracellular space] + H2O [cytosol] => ADP [cytosol] + L-cysteinylglycine [cytosol] + H+ [cytosol] + phosphate [cytosol]
   Genes: (470146.3.peg.2190 and 470146.3.peg.2192 and 470146.3.peg.2193 and 470146.3.peg.2194) or (470146.3.peg.2282 and 470146.3.peg.2284 and 470146.3.peg.2285 and 470146.3.peg.2286) or (470146.3.peg.2693 and 470146.3.peg.2694 and 470146.3.peg.2695 and 470146.3.peg.2696) or (470146.3.peg.405 and 470146.3.peg.406 and 470146.3.peg.407 and 470146.3.peg.408 and 470146.3.peg.410) or (470146.3.peg.955 and 470146.3.peg.957 and 470146.3.peg.958 and 470146.3.peg.959 and 470146.3.peg.961)

20. CO2 Transporter via Diffusion (CO2t)
   CO2 [extracellular space] <=> CO2 [cytosol]

21. chromate transport out via proton antiport (CRO4t3)
   chromate [cytosol] + H+ [extracellular space] <=> chromate [extracellular space] + H+ [cytosol]
   Genes: 470146.3.peg.1599 or 470146.3.peg.1971

22. cytosine transport in via proton symport (CSNt2)
   cytosine [extracellular space] + H+ [extracellular space] => cytosine [cytosol] + H+ [cytosol]
   Genes: 470146.3.peg.2254

23. L-cysteine transport via ABC system (CYSabc), EC 3.6.3.21
   ATP [cytosol] + L-cysteine [extracellular space] + H2O [cytosol] => ADP [cytosol] + L-cysteine [cytosol] + H+ [cytosol] + phosphate [cytosol]
   Genes: 470146.3.701_19.peg

24. Cobalt transport via ABC system (Coabc)
   ATP [cytosol] + Co2+ [extracellular space] + H2O [cytosol] => ADP [cytosol] + Co2+ [cytosol] + H+ [cytosol] + phosphate [cytosol]

25. Dextrin uptake via ABC transporter (DEXTRINabc)
   ATP [cytosol] + Dextrin [extracellular space] + H2O [cytosol] => ADP [cytosol] + Dextrin [cytosol] + H+ [cytosol] + phosphate [cytosol]

26. Deoxyribose transport via ABC system (DRIBabc)
   ATP [cytosol] + 2-deoxy-D-ribose [extracellular space] + H2O [cytosol] => ADP [cytosol] + 2-deoxy-D-ribose [cytosol] + H+ [cytosol] + phosphate [cytosol]
   Genes: (470146.3.peg.1852 and 470146.3.peg.1859 and 470146.3.peg.92) or (470146.3.peg.1852 and 470146.3.peg.2223 and 470146.3.peg.92)

27. D-Lactate Transport via Proton Symport (D_LACt2)
   H+ [extracellular space] + D-lactate [extracellular space] <=> H+ [cytosol] + D-lactate [cytosol]

28. ethanesulfonate transport via ABC system (ETHSO3abc)
   ATP [cytosol] + ethanesulfonate [extracellular space] + H2O [cytosol] => ADP [cytosol] + ethanesulfonate [cytosol] + H+ [cytosol] + phosphate [cytosol]
   Genes: 470146.3.peg.2063

29. iron (II) transport via ABC system (FE2abc)
   ATP [cytosol] + Fe2+ [extracellular space] + H2O [cytosol] => ADP [cytosol] + Fe2+ [cytosol] + H+ [cytosol] + phosphate [cytosol]
   Genes: 470146.3.peg.2611 or 470146.3.peg.2888

30. iron (III) transport via ABC system (FE3abc), EC 3.6.3.30
   ATP [cytosol] + Fe3+ [extracellular space] + H2O [cytosol] => ADP [cytosol] + Fe3+ [cytosol] + H+ [cytosol] + phosphate [cytosol]

31. formate transport via diffusion (FORt)
   Formate [extracellular space] <=> Formate [cytosol]

32. D-fructose transport via PEP:Pyr PTS (FRUpts)
   D-Fructose [extracellular space] + Phosphoenolpyruvate [cytosol] => D-Fructose 1-phosphate [cytosol] + Pyruvate [cytosol]
   Genes: (470146.3.peg.466 and 470146.3.peg.467 and 470146.3.peg.468) or (470146.3.peg.466 and 470146.3.peg.467 and 470146.3.peg.468 and 470146.3.peg.6 and 470146.3.peg.7 and 470146.3.peg.8 and 470146.3.peg.9)

33. D-fructose transport in via proton symport reversible (FRUt2r)
   D-Fructose [extracellular space] + H+ [extracellular space] <=> D-Fructose [cytosol] + H+ [cytosol]

34. D-galactose transport via ABC system (GALabc), EC 3.6.3.17
   ATP [cytosol] + D-Galactose [extracellular space] + H2O [cytosol] => ADP [cytosol] + D-Galactose [cytosol] + H+ [cytosol] + phosphate [cytosol]
   Genes: (470146.3.peg.1169 and 470146.3.peg.1170 and 470146.3.peg.1171 and 470146.3.peg.1172 and 470146.3.peg.1173) or 470146.3.peg.2222

35. Galactose Transport (Uniport) (GALt1r)
   D-Galactose [extracellular space] <=> D-Galactose [cytosol]
   Genes: 470146.3.1658_11.peg

36. D-glucose transport via ABC system (GLCabc), EC 3.6.3.17
   ATP [cytosol] + D-glucose [extracellular space] + H2O [cytosol] => ADP [cytosol] + D-glucose [cytosol] + H+ [cytosol] + phosphate [cytosol]
   Genes: (470146.3.peg.1127 and 470146.3.peg.1128 and 470146.3.peg.1129) or (470146.3.peg.1127 and 470146.3.peg.1129 and 470146.3.peg.2143) or 470146.3.peg.2545

37. D-glucose transport via PEP:Pyr PTS (GLCpts)
   D-glucose [extracellular space] + Phosphoenolpyruvate [cytosol] => D-Glucose 6-phosphate [cytosol] + Pyruvate [cytosol]
   Genes: (470146.3.peg.10 and 470146.3.peg.11 and 470146.3.peg.466 and 470146.3.peg.467 and 470146.3.peg.6 and 470146.3.peg.7 and 470146.3.peg.8 and 470146.3.peg.9) or (470146.3.peg.10 and 470146.3.peg.7 and 470146.3.peg.9)

38. L-glutamine transport via ABC system (GLNabc), EC 3.6.3.21
   ATP [cytosol] + L-glutamine [extracellular space] + H2O [cytosol] => ADP [cytosol] + L-glutamine [cytosol] + H+ [cytosol] + phosphate [cytosol]
   Genes: 470146.3.16_26.peg

39. L-glutamate transport via ABC system (GLUabc), EC 3.6.3.21
   ATP [cytosol] + L-glutamate [extracellular space] + H2O [cytosol] => ADP [cytosol] + L-glutamate [cytosol] + H+ [cytosol] + phosphate [cytosol]
   Genes: 470146.3.peg.1879

40. Glycyl-L-asparagine transport via ABC system (GLYASNabc)
   ATP [cytosol] + Glycyl-L-asparagine [extracellular space] + H2O [cytosol] => ADP [cytosol] + Glycyl-L-asparagine [cytosol] + H+ [cytosol] + phosphate [cytosol]
   Genes: (470146.3.peg.2190 and 470146.3.peg.2192 and 470146.3.peg.2193 and 470146.3.peg.2194) or (470146.3.peg.2282 and 470146.3.peg.2284 and 470146.3.peg.2285 and 470146.3.peg.2286) or (470146.3.peg.2693 and 470146.3.peg.2694 and 470146.3.peg.2695 and 470146.3.peg.2696) or (470146.3.peg.405 and 470146.3.peg.406 and 470146.3.peg.407 and 470146.3.peg.408 and 470146.3.peg.410) or (470146.3.peg.955 and 470146.3.peg.957 and 470146.3.peg.958 and 470146.3.peg.959 and 470146.3.peg.961)

41. Glycyl-L-aspartate transport via ABC system (GLYASPabc)
   ATP [cytosol] + Glycyl-L-aspartate [extracellular space] + H2O [cytosol] => ADP [cytosol] + Glycyl-L-aspartate [cytosol] + H+ [cytosol] + phosphate [cytosol]
   Genes: (470146.3.peg.2190 and 470146.3.peg.2192 and 470146.3.peg.2193 and 470146.3.peg.2194) or (470146.3.peg.2282 and 470146.3.peg.2284 and 470146.3.peg.2285 and 470146.3.peg.2286) or (470146.3.peg.2693 and 470146.3.peg.2694 and 470146.3.peg.2695 and 470146.3.peg.2696) or (470146.3.peg.405 and 470146.3.peg.406 and 470146.3.peg.407 and 470146.3.peg.408 and 470146.3.peg.410) or (470146.3.peg.955 and 470146.3.peg.957 and 470146.3.peg.958 and 470146.3.peg.959 and 470146.3.peg.961)

42. sn-Glycerol 3-phosphate transport via ABC system (GLYC3Pabc), EC 3.6.3.20
   ATP [cytosol] + Glycerol 3-phosphate [extracellular space] + H2O [cytosol] => ADP [cytosol] + Glycerol 3-phosphate [cytosol] + H+ [cytosol] + phosphate [cytosol]
   Genes: 470146.3.peg.2371

43. Gly-Cys ABC transporter (GLYCYSabc)
   ATP [cytosol] + Gly-Cys [extracellular space] + H2O [cytosol] => ADP [cytosol] + Gly-Cys [cytosol] + H+ [cytosol] + phosphate [cytosol]
   Genes: (470146.3.peg.2190 and 470146.3.peg.2192 and 470146.3.peg.2193 and 470146.3.peg.2194) or (470146.3.peg.2282 and 470146.3.peg.2284 and 470146.3.peg.2285 and 470146.3.peg.2286) or (470146.3.peg.2693 and 470146.3.peg.2694 and 470146.3.peg.2695 and 470146.3.peg.2696) or (470146.3.peg.405 and 470146.3.peg.406 and 470146.3.peg.407 and 470146.3.peg.408 and 470146.3.peg.410) or (470146.3.peg.955 and 470146.3.peg.957 and 470146.3.peg.958 and 470146.3.peg.959 and 470146.3.peg.961)

44. Glycerol Transport via Channel (GLYCt)
   Glycerol [cytosol] <=> Glycerol [extracellular space]
   Genes: 470146.3.peg.2200

45. Glycyl-L-glutamine transport via ABC system (GLYGLNabc)
   ATP [cytosol] + Glycyl-L-glutamine [extracellular space] + H2O [cytosol] => ADP [cytosol] + Glycyl-L-glutamine [cytosol] + H+ [cytosol] + phosphate [cytosol]
   Genes: (470146.3.peg.2190 and 470146.3.peg.2192 and 470146.3.peg.2193 and 470146.3.peg.2194) or (470146.3.peg.2282 and 470146.3.peg.2284 and 470146.3.peg.2285 and 470146.3.peg.2286) or (470146.3.peg.2693 and 470146.3.peg.2694 and 470146.3.peg.2695 and 470146.3.peg.2696) or (470146.3.peg.405 and 470146.3.peg.406 and 470146.3.peg.407 and 470146.3.peg.408 and 470146.3.peg.410) or (470146.3.peg.955 and 470146.3.peg.957 and 470146.3.peg.958 and 470146.3.peg.959 and 470146.3.peg.961)

46. Glycyl-L-glutamate transport via ABC system (GLYGLUabc)
   ATP [cytosol] + Glycyl-L-glutamate [extracellular space] + H2O [cytosol] => ADP [cytosol] + Glycyl-L-glutamate [cytosol] + H+ [cytosol] + phosphate [cytosol]
   Genes: (470146.3.peg.2190 and 470146.3.peg.2192 and 470146.3.peg.2193 and 470146.3.peg.2194) or (470146.3.peg.2282 and 470146.3.peg.2284 and 470146.3.peg.2285 and 470146.3.peg.2286) or (470146.3.peg.2693 and 470146.3.peg.2694 and 470146.3.peg.2695 and 470146.3.peg.2696) or (470146.3.peg.405 and 470146.3.peg.406 and 470146.3.peg.407 and 470146.3.peg.408 and 470146.3.peg.410) or (470146.3.peg.955 and 470146.3.peg.957 and 470146.3.peg.958 and 470146.3.peg.959 and 470146.3.peg.961)

47. Transport of Glycylleucine by the Apical Pept1 Amino Acid Transporters (GLYLEUPEPT1tc)
   Glycylleucine [extracellular space] + H+ [extracellular space] => Glycylleucine [cytosol] + H+ [cytosol]
   Genes: (470146.3.peg.2190 and 470146.3.peg.2192 and 470146.3.peg.2193 and 470146.3.peg.2194) or (470146.3.peg.2282 and 470146.3.peg.2284 and 470146.3.peg.2285 and 470146.3.peg.2286) or (470146.3.peg.2693 and 470146.3.peg.2694 and 470146.3.peg.2695 and 470146.3.peg.2696) or (470146.3.peg.405 and 470146.3.peg.406 and 470146.3.peg.407 and 470146.3.peg.408 and 470146.3.peg.410) or (470146.3.peg.955 and 470146.3.peg.957 and 470146.3.peg.958 and 470146.3.peg.959 and 470146.3.peg.961)

48. Glycyl-L-methionine transport via ABC system (GLYMETabc)
   ATP [cytosol] + Glycyl-L-methionine [extracellular space] + H2O [cytosol] => ADP [cytosol] + Glycyl-L-methionine [cytosol] + H+ [cytosol] + phosphate [cytosol]
   Genes: (470146.3.peg.2190 and 470146.3.peg.2192 and 470146.3.peg.2193 and 470146.3.peg.2194) or (470146.3.peg.2282 and 470146.3.peg.2284 and 470146.3.peg.2285 and 470146.3.peg.2286) or (470146.3.peg.2693 and 470146.3.peg.2694 and 470146.3.peg.2695 and 470146.3.peg.2696) or (470146.3.peg.405 and 470146.3.peg.406 and 470146.3.peg.407 and 470146.3.peg.408 and 470146.3.peg.410) or (470146.3.peg.955 and 470146.3.peg.957 and 470146.3.peg.958 and 470146.3.peg.959 and 470146.3.peg.961)

49. Glycyl-L-phenylalanine transport via ABC system (GLYPHEabc)
   ATP [cytosol] + Glycylphenylalanine [extracellular space] + H2O [cytosol] => ADP [cytosol] + Glycylphenylalanine [cytosol] + H+ [cytosol] + phosphate [cytosol]
   Genes: (470146.3.peg.2190 and 470146.3.peg.2192 and 470146.3.peg.2193 and 470146.3.peg.2194) or (470146.3.peg.2282 and 470146.3.peg.2284 and 470146.3.peg.2285 and 470146.3.peg.2286) or (470146.3.peg.2693 and 470146.3.peg.2694 and 470146.3.peg.2695 and 470146.3.peg.2696) or (470146.3.peg.405 and 470146.3.peg.406 and 470146.3.peg.407 and 470146.3.peg.408 and 470146.3.peg.410) or (470146.3.peg.955 and 470146.3.peg.957 and 470146.3.peg.958 and 470146.3.peg.959 and 470146.3.peg.961)

50. Glycyl-L-proline transport via ABC system (GLYPROabc)
   ATP [cytosol] + Glycylproline [extracellular space] + H2O [cytosol] => ADP [cytosol] + Glycylproline [cytosol] + H+ [cytosol] + phosphate [cytosol]
   Genes: (470146.3.peg.2190 and 470146.3.peg.2192 and 470146.3.peg.2193 and 470146.3.peg.2194) or (470146.3.peg.2282 and 470146.3.peg.2284 and 470146.3.peg.2285 and 470146.3.peg.2286) or (470146.3.peg.2693 and 470146.3.peg.2694 and 470146.3.peg.2695 and 470146.3.peg.2696) or (470146.3.peg.405 and 470146.3.peg.406 and 470146.3.peg.407 and 470146.3.peg.408 and 470146.3.peg.410) or (470146.3.peg.955 and 470146.3.peg.957 and 470146.3.peg.958 and 470146.3.peg.959 and 470146.3.peg.961)

51. Glycyl-L-tyrosine transport via ABC system (GLYTYRabc)
   ATP [cytosol] + Glycyl-L-tyrosine [extracellular space] + H2O [cytosol] => ADP [cytosol] + Glycyl-L-tyrosine [cytosol] + H+ [cytosol] + phosphate [cytosol]
   Genes: (470146.3.peg.2190 and 470146.3.peg.2192 and 470146.3.peg.2193 and 470146.3.peg.2194) or (470146.3.peg.2282 and 470146.3.peg.2284 and 470146.3.peg.2285 and 470146.3.peg.2286) or (470146.3.peg.2693 and 470146.3.peg.2694 and 470146.3.peg.2695 and 470146.3.peg.2696) or (470146.3.peg.405 and 470146.3.peg.406 and 470146.3.peg.407 and 470146.3.peg.408 and 470146.3.peg.410) or (470146.3.peg.955 and 470146.3.peg.957 and 470146.3.peg.958 and 470146.3.peg.959 and 470146.3.peg.961)

52. glycine reversible transport via sodium symport (GLYt4r)
   Glycine [extracellular space] + Sodium [extracellular space] <=> Glycine [cytosol] + Sodium [cytosol]
   Genes: 470146.3.peg.3111

53. H2O Transport via Diffusion (H2Ot)
   H2O [extracellular space] <=> H2O [cytosol]

54. hexanesulfonate transport via ABC system (HEXSabc)
   ATP [cytosol] + H2O [cytosol] + hexanesulfonate [extracellular space] => ADP [cytosol] + H+ [cytosol] + hexanesulfonate [cytosol] + phosphate [cytosol]
   Genes: 470146.3.peg.2063

55. Mercury (Hg+2) ABC transporter (HG2abc)
   ATP [cytosol] + H2O [cytosol] + Hg2+ [cytosol] => ADP [cytosol] + H+ [cytosol] + Hg2+ [extracellular space] + phosphate [cytosol]
   Genes: 470146.3.peg.2893 or (470146.3.peg.61 and 470146.3.peg.63)

56. Hypoxanthine Transport (HYXNt)
   Hypoxanthine [extracellular space] <=> Hypoxanthine [cytosol]
   Genes: 470146.3.peg.465

57. Indole transport via proton symport, reversible (INDOLEt2r)
   H+ [extracellular space] + Indole [extracellular space] <=> H+ [cytosol] + Indole [cytosol]

58. isethionate transport via ABC system (ISETACabc)
   ATP [cytosol] + H2O [cytosol] + Isethionic acid [extracellular space] => ADP [cytosol] + H+ [cytosol] + Isethionic acid [cytosol] + phosphate [cytosol]
   Genes: 470146.3.peg.2063

59. Lactulose transport via proton symport (LACTLt)
   H+ [extracellular space] + Lactulose [extracellular space] <=> H+ [cytosol] + Lactulose [cytosol]
   Genes: 470146.3.1658_11.peg

60. lactose transport via ABC system (import) (LCTSabc)
   ATP [cytosol] + H2O [cytosol] + Lactose [extracellular space] => ADP [cytosol] + H+ [cytosol] + Lactose [cytosol] + phosphate [cytosol]

61. L-cysteate transport via ABC system (LCYSTabc)
   L-cysteate(1-) [extracellular space] + ATP [cytosol] + H2O [cytosol] => L-cysteate(1-) [cytosol] + ADP [cytosol] + H+ [cytosol] + phosphate [cytosol]
   Genes: 470146.3.peg.2063

62. L-Lactate Reversible Transport via Proton Symport (L_LACt2r)
   H+ [extracellular space] + L-lactate [extracellular space] <=> H+ [cytosol] + L-lactate [cytosol]

63. maltose transport via ABC system (MALTabc), EC 3.6.3.19
   ATP [cytosol] + H2O [cytosol] + Maltose [extracellular space] => ADP [cytosol] + H+ [cytosol] + Maltose [cytosol] + phosphate [cytosol]
   Genes: (470146.3.peg.1127 and 470146.3.peg.1128 and 470146.3.peg.1129) or (470146.3.peg.1127 and 470146.3.peg.1129 and 470146.3.peg.2143) or 470146.3.peg.2545

64. maltose transport via PEP:Pyr PTS (MALTpts)
   Maltose [extracellular space] + Phosphoenolpyruvate [cytosol] => Maltose 6-phosphate [cytosol] + Pyruvate [cytosol]
   Genes: (470146.3.peg.11 and 470146.3.peg.466 and 470146.3.peg.467 and 470146.3.peg.6 and 470146.3.peg.7 and 470146.3.peg.8 and 470146.3.peg.9) or (470146.3.peg.11 and 470146.3.peg.7 and 470146.3.peg.9)

65. mannotriose transport via ABC transporter (MANTRabc)
   ATP [cytosol] + H2O [cytosol] + mannotriose (beta-1,4) [extracellular space] => ADP [cytosol] + H+ [cytosol] + mannotriose (beta-1,4) [cytosol] + phosphate [cytosol]

66. Melibiose transport in via symport, reversible (MELIBt2r)
   H+ [extracellular space] + Melibiose [extracellular space] <=> H+ [cytosol] + Melibiose [cytosol]
   Genes: 470146.3.peg.1279 or 470146.3.peg.916

67. L-methionyl-L-alanine transport via ABC system (METALAabc)
   ATP [cytosol] + H2O [cytosol] + L-methionyl-L-alanine [extracellular space] => ADP [cytosol] + H+ [cytosol] + L-methionyl-L-alanine [cytosol] + phosphate [cytosol]
   Genes: (470146.3.peg.2190 and 470146.3.peg.2192 and 470146.3.peg.2193 and 470146.3.peg.2194) or (470146.3.peg.2282 and 470146.3.peg.2284 and 470146.3.peg.2285 and 470146.3.peg.2286) or (470146.3.peg.2693 and 470146.3.peg.2694 and 470146.3.peg.2695 and 470146.3.peg.2696) or (470146.3.peg.405 and 470146.3.peg.406 and 470146.3.peg.407 and 470146.3.peg.408 and 470146.3.peg.410) or (470146.3.peg.955 and 470146.3.peg.957 and 470146.3.peg.958 and 470146.3.peg.959 and 470146.3.peg.961)

68. L-methionine reversible transport via proton symport (METt2r)
   H+ [extracellular space] + L-methionine [extracellular space] <=> H+ [cytosol] + L-methionine [cytosol]
   Genes: 470146.3.145.peg or 470146.3.146.peg

69. manganese transport via ABC system (MNabc), EC 3.6.3.35
   ATP [cytosol] + H2O [cytosol] + Mn2+ [extracellular space] => ADP [cytosol] + H+ [cytosol] + Mn2+ [cytosol] + phosphate [cytosol]

70. MOPS transport via ABC system (MOPSabc)
   ATP [cytosol] + H2O [cytosol] + 3-(n-Morpholino)Propanesulfonic Acid [extracellular space] => ADP [cytosol] + H+ [cytosol] + 3-(n-Morpholino)Propanesulfonic Acid [cytosol] + phosphate [cytosol]
   Genes: 470146.3.peg.2063

71. methanesulfonate transport via ABC system (periplasm) (MSO3abc)
   ATP [cytosol] + H2O [cytosol] + methanesulfonate [extracellular space] => ADP [cytosol] + H+ [cytosol] + methanesulfonate [cytosol] + phosphate [cytosol]
   Genes: 470146.3.peg.2063

72. Nicotinic acid transport by proton symport reversible (NACt2r)
   H+ [cytosol] + Nicotinate [cytosol] <=> H+ [extracellular space] + Nicotinate [extracellular space]

73. Sodium Proton Antiporter (H:Na Is 1:1) (NAt3_1)
   H+ [extracellular space] + Sodium [cytosol] <=> H+ [cytosol] + Sodium [extracellular space]
   Genes: (470146.3.peg.1630 and 470146.3.peg.1631) or 470146.3.peg.2137 or 470146.3.peg.2137

74. Transport of Ammonium ion (NH4tb), EC 3.2.1.18
   Ammonium [extracellular space] <=> Ammonium [cytosol]

75. O2 Transport (Diffusion) (O2t)
   O2 [extracellular space] <=> O2 [cytosol]

76. Lead (Pb+2) ABC transporter (PBt)
   ATP [cytosol] + H2O [cytosol] + Lead [cytosol] => ADP [cytosol] + H+ [cytosol] + Lead [extracellular space] + phosphate [cytosol]
   Genes: 470146.3.peg.2893 or (470146.3.peg.61 and 470146.3.peg.63)

77. p-cresol transport via proton symport (PCRESOLt2r)
   H+ [extracellular space] + p-Cresol [extracellular space] <=> H+ [cytosol] + p-Cresol [cytosol]

78. phosphate transport via ABC system (PIabc), EC 3.6.3.27
   ATP [cytosol] + H2O [cytosol] + phosphate [extracellular space] => ADP [cytosol] + H+ [cytosol] + 2 phosphate [cytosol]
   Genes: (470146.3.peg.2106 and 470146.3.peg.2107 and 470146.3.peg.2108 and 470146.3.peg.2109) or (470146.3.peg.27 and 470146.3.peg.28 and 470146.3.peg.29 and 470146.3.peg.30 and 470146.3.peg.31 and 470146.3.peg.32)

79. PIt7ir
   3 Sodium [extracellular space] + phosphate [extracellular space] => 3 Sodium [cytosol] + phosphate [cytosol]
   Genes: (470146.3.peg.1597 and 470146.3.peg.1598) or 470146.3.peg.2044 or 470146.3.peg.209

80. Pantothenate sodium symporter (PNTOt4)
   Sodium [extracellular space] + (R)-Pantothenate [extracellular space] => Sodium [cytosol] + (R)-Pantothenate [cytosol]

81. Propionate transport via proton symport reversible (PPAt2r)
   H+ [cytosol] + Propionate [cytosol] <=> H+ [extracellular space] + Propionate [extracellular space]

82. Putrescine-ABC transport (PTRCabc), EC 3.6.3.31
   ATP [cytosol] + H2O [cytosol] + Putrescine [extracellular space] => ADP [cytosol] + H+ [cytosol] + phosphate [cytosol] + Putrescine [cytosol]
   Genes: 470146.3.peg.2905 and 470146.3.peg.2906 and 470146.3.peg.2907

83. Pyridoxine transport via ECF transporter (PYDXNabc)
   ATP [cytosol] + H2O [cytosol] + Pyridoxine [extracellular space] => ADP [cytosol] + H+ [cytosol] + phosphate [cytosol] + Pyridoxine [cytosol]
   Genes: 470146.3.1961_17.peg or 470146.3.482_18.peg

84. Transport of Pyridoxal (PYDXtr)
   Pyridoxal [extracellular space] <=> Pyridoxal [cytosol]

85. raffinose transport via ABC system (import) (RAFFabc)
   ATP [cytosol] + H2O [cytosol] + Raffinose [extracellular space] => ADP [cytosol] + H+ [cytosol] + phosphate [cytosol] + Raffinose [cytosol]

86. riboflavin transport in via proton symport reversible (RIBFLVt2r)
   H+ [extracellular space] + Riboflavin [extracellular space] <=> H+ [cytosol] + Riboflavin [cytosol]
   Genes: 470146.3.peg.2349

87. sulfate transport in via proton symport (SO4t2)
   H+ [extracellular space] + sulfate [extracellular space] <=> H+ [cytosol] + sulfate [cytosol]
   Genes: 470146.3.peg.1566

88. spermidine transport via ABC system (SPMDabc), EC 3.6.3.31
   ATP [cytosol] + H2O [cytosol] + Spermidine [extracellular space] => ADP [cytosol] + H+ [cytosol] + phosphate [cytosol] + Spermidine [cytosol]
   Genes: 470146.3.peg.2905 and 470146.3.peg.2906 and 470146.3.peg.2907

89. stachyose transport via ABC system (import) (STYSabc)
   ATP [cytosol] + H2O [cytosol] + Stachyose [extracellular space] => ADP [cytosol] + H+ [cytosol] + phosphate [cytosol] + Stachyose [cytosol]

90. succinate transport via proton symport (SUCCt2r)
   H+ [extracellular space] + Succinate [extracellular space] <=> H+ [cytosol] + Succinate [cytosol]

91. sucrose transport via PEP:Pyr PTS (SUCpts), EC 2.7.1.69
   Phosphoenolpyruvate [cytosol] + Sucrose [extracellular space] => Pyruvate [cytosol] + Sucrose 6-phosphate [cytosol]
   Genes: (470146.3.peg.1260 and 470146.3.peg.466 and 470146.3.peg.467) or (470146.3.peg.1260 and 470146.3.peg.466 and 470146.3.peg.467 and 470146.3.peg.6 and 470146.3.peg.7 and 470146.3.peg.8 and 470146.3.peg.9) or (470146.3.peg.1260 and 470146.3.peg.7 and 470146.3.peg.9)

92. sulfoacetate transport via ABC system (SULFACabc)
   ATP [cytosol] + H2O [cytosol] + sulfoacetate [extracellular space] => ADP [cytosol] + H+ [cytosol] + phosphate [cytosol] + sulfoacetate [cytosol]
   Genes: 470146.3.peg.2063

93. taurine transport via ABC system (TAURabc), EC 3.6.3.36
   ATP [cytosol] + H2O [cytosol] + Taurine [extracellular space] => ADP [cytosol] + H+ [cytosol] + phosphate [cytosol] + Taurine [cytosol]
   Genes: 470146.3.peg.2062 and 470146.3.peg.2063 and 470146.3.peg.2064

94. thiamine transport via ABC system (THMabc)
   ATP [cytosol] + H2O [cytosol] + Thiamin [extracellular space] => ADP [cytosol] + H+ [cytosol] + phosphate [cytosol] + Thiamin [cytosol]
   Genes: 470146.3.1731_25.peg or 470146.3.1732_25.peg

95. L-threonine reversible transport via proton symport (THRt2r)
   H+ [extracellular space] + L-threonine [extracellular space] <=> H+ [cytosol] + L-threonine [cytosol]

96. xanthine transport in via proton symport (XANt2r)
   H+ [extracellular space] + Xanthine [extracellular space] <=> H+ [cytosol] + Xanthine [cytosol]
   Genes: 470146.3.3049.peg

97. D-xylose transport via ABC system (XYLabc)
   ATP [cytosol] + H2O [cytosol] + aldehydo-D-xylose [extracellular space] => ADP [cytosol] + H+ [cytosol] + phosphate [cytosol] + aldehydo-D-xylose [cytosol]

98. D-Xylose Reversible Transport (XYLt)
   aldehydo-D-xylose [extracellular space] <=> aldehydo-D-xylose [cytosol]
   Genes: 470146.3.peg.1658 or 470146.3.peg.1892

99. zinc transport via ABC system (ZNabc), EC 3.6.3.5
   ATP [cytosol] + H2O [cytosol] + Zinc [extracellular space] => ADP [cytosol] + H+ [cytosol] + phosphate [cytosol] + Zinc [cytosol]

100. Major Facilitator (Mfs) Tcdb:2.A.18.6.3 (r1144)
   L-glutamate [extracellular space] + Sodium [extracellular space] => L-glutamate [cytosol] + Sodium [cytosol]
   Genes: 470146.3.peg.2225

101. Y+Lat2 Utilized Transport (r1667)
   L-arginine [extracellular space] + Ornithine [cytosol] <=> L-arginine [cytosol] + Ornithine [extracellular space]
   Genes: 470146.3.714.peg

102. Major Facilitator(MFS) TCDB:2.A.1.14.6 (r2137)
   Chloride [extracellular space] <=> Chloride [cytosol]

103. Copper transport via ABC system (Cuabc), EC 3.6.3.4
   ATP [cytosol] + Cu2+ [extracellular space] + H2O [cytosol] => ADP [cytosol] + Cu2+ [cytosol] + H+ [cytosol] + phosphate [cytosol]
   Genes: 470146.3.peg.2893 or (470146.3.peg.61 and 470146.3.peg.63)

104. Copper export via ATPase (Cut1), EC 3.6.3, 3.6.3.4
   ATP [cytosol] + Cu2+ [cytosol] + H2O [cytosol] => ADP [cytosol] + Cu2+ [extracellular space] + H+ [cytosol] + phosphate [cytosol]
   Genes: 470146.3.peg.2893 or (470146.3.peg.61 and 470146.3.peg.63)

105. potassium transport via uniport reversible (facilitated diffusion) (Kt1r)
   potassium [extracellular space] <=> potassium [cytosol]

106. potassium proton antiporter irreversible (Kt3)
   H+ [extracellular space] + potassium [cytosol] => H+ [cytosol] + potassium [extracellular space]
   Genes: (470146.3.peg.1447 and 470146.3.peg.1448 and 470146.3.peg.1449) or (470146.3.peg.2604 and 470146.3.peg.2605)

107. magnesium transport via ABC system (MG2abc), EC 3.6.3.2
   ATP [cytosol] + H2O [cytosol] + magnesium [extracellular space] => ADP [cytosol] + H+ [cytosol] + magnesium [cytosol] + phosphate [cytosol]

108. magnesium transport in/out via permease (no H+) (MGt5)
   magnesium [cytosol] <=> magnesium [extracellular space]
   Genes: 470146.3.peg.84

109. D-ribose transport out via ABC system (RIBABCte)
   ATP [cytosol] + H2O [cytosol] + D-ribose [cytosol] => ADP [cytosol] + H+ [cytosol] + phosphate [cytosol] + D-ribose [extracellular space]
   Genes: (470146.3.peg.1852 and 470146.3.peg.1859 and 470146.3.peg.92) or (470146.3.peg.1852 and 470146.3.peg.2223 and 470146.3.peg.92)

110. D-ribose transport via ABC system (RIBabc), EC 3.6.3.17
   ATP [cytosol] + H2O [cytosol] + D-ribose [extracellular space] => ADP [cytosol] + H+ [cytosol] + phosphate [cytosol] + D-ribose [cytosol]
   Genes: (470146.3.peg.1852 and 470146.3.peg.1859 and 470146.3.peg.92) or (470146.3.peg.1852 and 470146.3.peg.2223 and 470146.3.peg.92)

Genes: 470146.3.peg.924, 470146.3.peg.925, 470146.3.peg.2190, 470146.3.peg.2192, 470146.3.peg.2193, 470146.3.peg.2194, 470146.3.peg.2282, 470146.3.peg.2284, 470146.3.peg.2285, 470146.3.peg.2286, 470146.3.peg.2693, 470146.3.peg.2694, 470146.3.peg.2695, 470146.3.peg.2696, 470146.3.peg.405, 470146.3.peg.406, 470146.3.peg.407, 470146.3.peg.408, 470146.3.peg.410, 470146.3.peg.955, 470146.3.peg.957, 470146.3.peg.958, 470146.3.peg.959, 470146.3.peg.961, 470146.3.peg.132, 470146.3.peg.2145, 470146.3.peg.1127, 470146.3.peg.1128, 470146.3.peg.1129, 470146.3.peg.2143, 470146.3.peg.2545, 470146.3.peg.2063, 470146.3.peg.1480, 470146.3.peg.1481, 470146.3.peg.1482, 470146.3.peg.1483, 470146.3.peg.2893, 470146.3.peg.61, 470146.3.peg.63, 470146.3.peg.1599, 470146.3.peg.1971, 470146.3.peg.2254, 470146.3.701_19.peg, 470146.3.peg.1852, 470146.3.peg.1859, 470146.3.peg.92, 470146.3.peg.2223, 470146.3.peg.2611, 470146.3.peg.2888, 470146.3.peg.466, 470146.3.peg.467, 470146.3.peg.468, 470146.3.peg.6, 470146.3.peg.7, 470146.3.peg.8, 470146.3.peg.9, 470146.3.peg.1169, 470146.3.peg.1170, 470146.3.peg.1171, 470146.3.peg.1172, 470146.3.peg.1173, 470146.3.peg.2222, 470146.3.1658_11.peg, 470146.3.peg.10, 470146.3.peg.11, 470146.3.16_26.peg, 470146.3.peg.1879, 470146.3.peg.2371, 470146.3.peg.2200, 470146.3.peg.3111, 470146.3.peg.465, 470146.3.peg.1447, 470146.3.peg.1448, 470146.3.peg.1449, 470146.3.peg.2604, 470146.3.peg.2605, 470146.3.peg.1279, 470146.3.peg.916, 470146.3.145.peg, 470146.3.146.peg, 470146.3.peg.84, 470146.3.peg.1630, 470146.3.peg.1631, 470146.3.peg.2137, 470146.3.peg.2106, 470146.3.peg.2107, 470146.3.peg.2108, 470146.3.peg.2109, 470146.3.peg.27, 470146.3.peg.28, 470146.3.peg.29, 470146.3.peg.30, 470146.3.peg.31, 470146.3.peg.32, 470146.3.peg.1597, 470146.3.peg.1598, 470146.3.peg.2044, 470146.3.peg.209, 470146.3.peg.2905, 470146.3.peg.2906, 470146.3.peg.2907, 470146.3.1961_17.peg, 470146.3.482_18.peg, 470146.3.peg.2349, 470146.3.peg.1566, 470146.3.peg.1260, 470146.3.peg.2062, 470146.3.peg.2064, 470146.3.1731_25.peg, 470146.3.1732_25.peg, 470146.3.3049.peg, 470146.3.peg.1658, 470146.3.peg.1892, 470146.3.peg.2225, 470146.3.714.peg